Cobalamin transport and metabolism - Ovis aries (sheep)
KEGG pathway oas04980
Organism: Ovis aries (sheep) (Eukaryotes > Animals > Mammals > Artiodactyla)
The steps and any description are KEGG's general ones. This genome's genes are matched to them by orthology.
Class: Organismal Systems > Digestive system

## Interactions and regulation (reference wiring, genes placed by orthology)
Key: -> activation, -| inhibition, => induced expression, =| repressed expression, --- binding, -+- dissociation, ..> indirect effect, -/- lost interaction, ... state change.
TCN1 --- Cyanocobalamin/Methylcobalamin/Cobamide coenzyme
ZNF143/ZNF76 --- HCFC1
ZNF143/ZNF76 is linked to THAP11 (relation type not given)
HCFC1 => MMACHC
MMAB -> Cob(II)alamin (binding/association)
Cobamide coenzyme -> MMUT
Cobamide coenzyme --- MMAA
MMAA --- MMUT
CBLIF --- Cyanocobalamin/Methylcobalamin/Cobamide coenzyme
TCN2 --- Cyanocobalamin/Methylcobalamin/Cobamide coenzyme
TCN2 --- CD320
CD320 --- TCN2
TCN2 -+- Cyanocobalamin/Methylcobalamin/Cobamide coenzyme
Hydroxocobalamin/Cyanocobalamin/Methylcobalamin -> MMACHC (binding/association)
Cob(II)alamin --- MMADHC
Cob(II)alamin -> MMADHC (binding/association)
MMADHC ... Cob(II)alamin
[Methionine synthase]-cob(II)alamin -> MTRR (binding/association)

## Genes
MTR (101116797): methionine synthase isoform X1 [K00548; EC 2.1.1.13]
MTRR (101123409): methionine synthase reductase isoform X2 [K00597; EC 1.16.1.8]
MMAB (101114057): corrinoid adenosyltransferase MMAB [K00798; EC 2.5.1.17]
MMUT (101122731): methylmalonyl-CoA mutase, mitochondrial [K01847; EC 5.4.99.2]
ABCD4 (101106333): lysosomal cobalamin transporter ABCD4 isoform X2 [K05678; EC 7.6.2.8]
CD320 (101102807): CD320 antigen isoform X2 [K06734]
MMAA (101109913): GTPase [K07588; EC 3.6.5.-]
PRDX1 (101120966): peroxiredoxin-1 isoform X2 [K13279; EC 1.11.1.24]
CBLIF (101111743): gastric intrinsic factor [K14615]
LMBRD1 (101108924): LMBR1 domain-containing protein 1 [K14617]
MMACHC (101120707): cyanocobalamin reductase / alkylcobalamin dealkylase [K14618; EC 1.16.1.6, 2.5.1.151]
TCN2 (101112851): transcobalamin-2 [K14619]
HCFC1 (101121918): host cell factor 1 [K14966]
ZNF143 (101104778): zinc finger protein 143/76 [K20828]
ZNF76 (101121721): zinc finger protein 143/76 [K20828]
THAP11 (101109824): THAP domain-containing protein 11 [K23211]
TCN1 (101111999): transcobalamin-1 [K25741]
MMADHC (101120894): cobalamin trafficking protein CblD [K26006]
